# Carbohydrate metabolism > nucleotide sugar biosynthesis > UDP-D-galacturonic acid biosynthesis > UDP-D-glucuronic acid 4-epimerase

Organism: Glycine max
Source: MapMan bin assignment (PLAZA 5.0)

Genes assigned to this bin (11):
LOC100803127, LOC100818861, LOC100819586, LOC100818071, LOC100788035, LOC100786653, LOC100795967, LOC100811409, LOC100790218, LOC100788739, LOC100778050

Identifier: 3.13.4.1
Parent bin: Carbohydrate metabolism > nucleotide sugar biosynthesis > UDP-D-galacturonic acid biosynthesis
